Regulon: Cucsa.364380 targets
Species: Cucumis sativus
Database: PlantRegMap
Method: promoter scan with the factor's binding motif, no further support

Genes with the motif in their promoter (1009):
Cucsa.254990, Cucsa.232670, Cucsa.205170, Cucsa.279710, Cucsa.378590, Cucsa.124180, Cucsa.218070, Cucsa.258280, Cucsa.322790, Cucsa.349160, Cucsa.303050, Cucsa.299560, Cucsa.069790, Cucsa.098810, Cucsa.307030, Cucsa.150150, Cucsa.065880, Cucsa.142200, Cucsa.108740, Cucsa.307770, Cucsa.047150, Cucsa.192350, Cucsa.321280, Cucsa.109950, Cucsa.271840,
Cucsa.258630, Cucsa.142480, Cucsa.308060, Cucsa.111530, Cucsa.142100, Cucsa.378990, Cucsa.252130, Cucsa.308590, Cucsa.117270, Cucsa.196950, Cucsa.148250, Cucsa.198530, Cucsa.249900, Cucsa.212410, Cucsa.202260, Cucsa.285990, Cucsa.122030, Cucsa.176290, Cucsa.191410, Cucsa.157480, Cucsa.304030, Cucsa.079160, Cucsa.024010, Cucsa.302950, Cucsa.025220,
Cucsa.363920, Cucsa.014050, Cucsa.133100, Cucsa.278230, Cucsa.011840, Cucsa.166370, Cucsa.244190, Cucsa.072810, Cucsa.095460, Cucsa.196840, Cucsa.113280, Cucsa.085800, Cucsa.286750, Cucsa.394810, Cucsa.157130, Cucsa.383740, Cucsa.232300, Cucsa.302320, Cucsa.356210, Cucsa.125530, Cucsa.155940, Cucsa.042760, Cucsa.044080, Cucsa.065780, Cucsa.095070,
Cucsa.228140, Cucsa.311200, Cucsa.086970, Cucsa.253790, Cucsa.138920, Cucsa.340230, Cucsa.251870, Cucsa.063640, Cucsa.032000, Cucsa.394980, Cucsa.286440, Cucsa.121110, Cucsa.266110, Cucsa.242730, Cucsa.323110, Cucsa.116430, Cucsa.135670, Cucsa.120150, Cucsa.271940, Cucsa.197140, Cucsa.281150, Cucsa.319870, Cucsa.219820, Cucsa.106520, Cucsa.154520,
Cucsa.296080, Cucsa.049880, Cucsa.046330, Cucsa.104860, Cucsa.185600, Cucsa.122110, Cucsa.312250, Cucsa.012980, Cucsa.273700, Cucsa.095220, Cucsa.188130, Cucsa.054110, Cucsa.280220, Cucsa.311000, Cucsa.155490, Cucsa.120270, Cucsa.232240, Cucsa.025290, Cucsa.123680, Cucsa.048790, Cucsa.109650, Cucsa.176140, Cucsa.220190, Cucsa.250350, Cucsa.103060,
Cucsa.148030, Cucsa.058930, Cucsa.108550, Cucsa.242670, Cucsa.302940, Cucsa.232420, Cucsa.116590, Cucsa.328210, Cucsa.247040, Cucsa.148010, Cucsa.198540, Cucsa.352460, Cucsa.116340, Cucsa.016390, Cucsa.334780, Cucsa.366550, Cucsa.062060, Cucsa.098330, Cucsa.378410, Cucsa.197470, Cucsa.285300, Cucsa.197930, Cucsa.077260, Cucsa.016580, Cucsa.323100,
Cucsa.235110, Cucsa.362720, Cucsa.147590, Cucsa.064420, Cucsa.067330, Cucsa.320460, Cucsa.181150, Cucsa.235820, Cucsa.075700, Cucsa.101690, Cucsa.308820, Cucsa.251240, Cucsa.341040, Cucsa.286120, Cucsa.378720, Cucsa.363400, Cucsa.065710, Cucsa.358950, Cucsa.348770, Cucsa.349640, Cucsa.321220, Cucsa.312290, Cucsa.151960, Cucsa.098880, Cucsa.108150,
Cucsa.359540, Cucsa.264790, Cucsa.077620, Cucsa.304020, Cucsa.391650, Cucsa.069410, Cucsa.322350, Cucsa.031680, Cucsa.241940, Cucsa.075840, Cucsa.159710, Cucsa.077200, Cucsa.370530, Cucsa.095680, Cucsa.128410, Cucsa.185210, Cucsa.147810, Cucsa.167140, Cucsa.041880, Cucsa.161320, Cucsa.330280, Cucsa.096830, Cucsa.173440, Cucsa.074580, Cucsa.040680,
Cucsa.062070, Cucsa.394820, Cucsa.212790, Cucsa.196900, Cucsa.084230, Cucsa.045730, Cucsa.046110, Cucsa.078590, Cucsa.113470, Cucsa.184670, Cucsa.356000, Cucsa.252590, Cucsa.135910, Cucsa.334280, Cucsa.096090, Cucsa.083840, Cucsa.258740, Cucsa.394710, Cucsa.241970, Cucsa.241900, Cucsa.202520, Cucsa.104250, Cucsa.307370, Cucsa.387830, Cucsa.220240,
Cucsa.181910, Cucsa.056000, Cucsa.102480, Cucsa.322520, Cucsa.320420, Cucsa.361070, Cucsa.129770, Cucsa.153070, Cucsa.127400, Cucsa.048920, Cucsa.106910, Cucsa.058080, Cucsa.312430, Cucsa.395350, Cucsa.213780, Cucsa.310180, Cucsa.303760, Cucsa.172880, Cucsa.196660, Cucsa.049870, Cucsa.325720, Cucsa.359120, Cucsa.244650, Cucsa.076150, Cucsa.310810,
Cucsa.185120, Cucsa.120310, Cucsa.178130, Cucsa.005330, Cucsa.129610, Cucsa.150080, Cucsa.254960, Cucsa.362830, Cucsa.281120, Cucsa.258000, Cucsa.256120, Cucsa.017750, Cucsa.379610, Cucsa.124830, Cucsa.096990, Cucsa.017880, Cucsa.118650, Cucsa.273800, Cucsa.286010, Cucsa.031730, Cucsa.161870, Cucsa.313660, Cucsa.285150, Cucsa.383480, Cucsa.016360,
Cucsa.179820, Cucsa.302380, Cucsa.213400, Cucsa.035240, Cucsa.325990, Cucsa.198930, Cucsa.185550, Cucsa.363880, Cucsa.083320, Cucsa.175880, Cucsa.341490, Cucsa.096590, Cucsa.148040, Cucsa.137060, Cucsa.127390, Cucsa.306740, Cucsa.184860, Cucsa.163190, Cucsa.277350, Cucsa.198100, Cucsa.385270, Cucsa.338040, Cucsa.308650, Cucsa.349700, Cucsa.378840,
Cucsa.395690, Cucsa.086960, Cucsa.094440, Cucsa.011800, Cucsa.255940, Cucsa.083200, Cucsa.383490, Cucsa.066070, Cucsa.136210, Cucsa.091170, Cucsa.096010, Cucsa.111740, Cucsa.065690, Cucsa.378730, Cucsa.148510, Cucsa.200320, Cucsa.392470, Cucsa.360150, Cucsa.072610, Cucsa.383350, Cucsa.280770, Cucsa.090060, Cucsa.119500, Cucsa.104220, Cucsa.353080,
Cucsa.313200, Cucsa.188190, Cucsa.100080, Cucsa.052790, Cucsa.253560, Cucsa.121170, Cucsa.175840, Cucsa.319600, Cucsa.213550, Cucsa.258120, Cucsa.115600, Cucsa.043800, Cucsa.057830, Cucsa.312970, Cucsa.161410, Cucsa.026550, Cucsa.117230, Cucsa.197390, Cucsa.084900, Cucsa.098120, Cucsa.260980, Cucsa.288580, Cucsa.124270, Cucsa.176320, Cucsa.251040,
Cucsa.240950, Cucsa.111440, Cucsa.106130, Cucsa.130460, Cucsa.178840, Cucsa.286450, Cucsa.272020, Cucsa.199120, Cucsa.132560, Cucsa.239630, Cucsa.359650, Cucsa.206900, Cucsa.233360, Cucsa.326230, Cucsa.092320, Cucsa.147970, Cucsa.055920, Cucsa.234300, Cucsa.303150, Cucsa.058680, Cucsa.149820, Cucsa.166950, Cucsa.127980, Cucsa.302710, Cucsa.107820,
Cucsa.046460, Cucsa.119810, Cucsa.219730, Cucsa.238460, Cucsa.254640, Cucsa.126660, Cucsa.239880, Cucsa.337780, Cucsa.165160, Cucsa.321010, Cucsa.201480, Cucsa.046520, Cucsa.357510, Cucsa.127500, Cucsa.132990, Cucsa.130060, Cucsa.142300, Cucsa.143360, Cucsa.250510, Cucsa.284480, Cucsa.388660, Cucsa.288980, Cucsa.194320, Cucsa.078750, Cucsa.140340,
Cucsa.219880, Cucsa.312950, Cucsa.395040, Cucsa.084830, Cucsa.308140, Cucsa.062020, Cucsa.097420, Cucsa.023710, Cucsa.108300, Cucsa.328220, Cucsa.281570, Cucsa.176780, Cucsa.254190, Cucsa.029920, Cucsa.207240, Cucsa.118360, Cucsa.308780, Cucsa.353250, Cucsa.123670, Cucsa.389230, Cucsa.103520, Cucsa.162660, Cucsa.106990, Cucsa.299600, Cucsa.360130,
Cucsa.041980, Cucsa.165210, Cucsa.090980, Cucsa.101990, Cucsa.363380, Cucsa.249280, Cucsa.184270, Cucsa.217870, Cucsa.308440, Cucsa.263200, Cucsa.349520, Cucsa.239870, Cucsa.254760, Cucsa.147640, Cucsa.124730, Cucsa.034810, Cucsa.150070, Cucsa.197340, Cucsa.139450, Cucsa.205590, Cucsa.286290, Cucsa.098750, Cucsa.172160, Cucsa.283540, Cucsa.386000,
Cucsa.266070, Cucsa.391920, Cucsa.196970, Cucsa.251110, Cucsa.124670, Cucsa.176240, Cucsa.310260, Cucsa.088240, Cucsa.048130, Cucsa.258900, Cucsa.285580, Cucsa.131910, Cucsa.036130, Cucsa.124120, Cucsa.119350, Cucsa.337360, Cucsa.285590, Cucsa.256270, Cucsa.140330, Cucsa.075430, Cucsa.126790, Cucsa.116320, Cucsa.160600, Cucsa.193420, Cucsa.165190,
Cucsa.236980, Cucsa.353730, Cucsa.237870, Cucsa.131900, Cucsa.131990, Cucsa.331900, Cucsa.037180, Cucsa.078460, Cucsa.385080, Cucsa.160990, Cucsa.175740, Cucsa.092190, Cucsa.149580, Cucsa.350820, Cucsa.379680, Cucsa.249290, Cucsa.115630, Cucsa.101870, Cucsa.037120, Cucsa.218760, Cucsa.088070, Cucsa.094110, Cucsa.077190, Cucsa.309430, Cucsa.232220,
Cucsa.259580, Cucsa.125490, Cucsa.091030, Cucsa.132900, Cucsa.087720, Cucsa.103350, Cucsa.254230, Cucsa.359110, Cucsa.164270, Cucsa.048530, Cucsa.285260, Cucsa.281910, Cucsa.022910, Cucsa.284990, Cucsa.126210, Cucsa.198360, Cucsa.140740, Cucsa.136180, Cucsa.255630, Cucsa.322210, Cucsa.235570, Cucsa.076120, Cucsa.185030, Cucsa.312370, Cucsa.286150,
Cucsa.205710, Cucsa.158610, Cucsa.148540, Cucsa.238360, Cucsa.353260, Cucsa.098490, Cucsa.394190, Cucsa.076220, Cucsa.166750, Cucsa.165870, Cucsa.073160, Cucsa.087960, Cucsa.267030, Cucsa.094730, Cucsa.176150, Cucsa.125040, Cucsa.182120, Cucsa.065540, Cucsa.122650, Cucsa.258950, Cucsa.099230, Cucsa.288860, Cucsa.213140, Cucsa.176970, Cucsa.146960,
Cucsa.325910, Cucsa.322340, Cucsa.077550, Cucsa.378600, Cucsa.116550, Cucsa.096900, Cucsa.392790, Cucsa.202000, Cucsa.112960, Cucsa.050230, Cucsa.103720, Cucsa.284370, Cucsa.377700, Cucsa.052660, Cucsa.117700, Cucsa.237170, Cucsa.053920, Cucsa.240510, Cucsa.395950, Cucsa.035660, Cucsa.303020, Cucsa.350770, Cucsa.313830, Cucsa.012690, Cucsa.310670,
Cucsa.205620, Cucsa.352790, Cucsa.099380, Cucsa.283490, Cucsa.184740, Cucsa.338080, Cucsa.124030, Cucsa.079480, Cucsa.283220, Cucsa.095160, Cucsa.154530, Cucsa.370350, Cucsa.021440, Cucsa.285160, Cucsa.326040, Cucsa.145100, Cucsa.149780, Cucsa.176360, Cucsa.084440, Cucsa.104560, Cucsa.059060, Cucsa.042130, Cucsa.152140, Cucsa.234070, Cucsa.271480,
Cucsa.322850, Cucsa.044900, Cucsa.096390, Cucsa.299620, Cucsa.284330, Cucsa.012680, Cucsa.380620, Cucsa.141710, Cucsa.236970, Cucsa.133090, Cucsa.360580, Cucsa.005260, Cucsa.285020, Cucsa.160190, Cucsa.362300, Cucsa.010740, Cucsa.123550, Cucsa.339830, Cucsa.249070, Cucsa.111110, Cucsa.350880, Cucsa.089630, Cucsa.076540, Cucsa.032310, Cucsa.212260,
Cucsa.352690, Cucsa.258940, Cucsa.043300, Cucsa.381960, Cucsa.238470, Cucsa.282060, Cucsa.126970, Cucsa.161520, Cucsa.316080, Cucsa.378800, Cucsa.102820, Cucsa.090760, Cucsa.280240, Cucsa.285750, Cucsa.246960, Cucsa.123020, Cucsa.271350, Cucsa.058510, Cucsa.353140, Cucsa.257590, Cucsa.395890, Cucsa.060540, Cucsa.167070, Cucsa.388760, Cucsa.045280,
Cucsa.340290, Cucsa.126370, Cucsa.253620, Cucsa.232390, Cucsa.115640, Cucsa.264780, Cucsa.066420, Cucsa.172120, Cucsa.051050, Cucsa.394070, Cucsa.353940, Cucsa.157140, Cucsa.332410, Cucsa.106450, Cucsa.239530, Cucsa.105970, Cucsa.328050, Cucsa.280450, Cucsa.139250, Cucsa.311490, Cucsa.352200, Cucsa.322770, Cucsa.136160, Cucsa.256680, Cucsa.125330,
Cucsa.100220, Cucsa.092180, Cucsa.085750, Cucsa.117390, Cucsa.311390, Cucsa.105680, Cucsa.177390, Cucsa.170770, Cucsa.379910, Cucsa.212860, Cucsa.135470, Cucsa.137590, Cucsa.220010, Cucsa.166030, Cucsa.342210, Cucsa.176820, Cucsa.307080, Cucsa.364490, Cucsa.321840, Cucsa.048850, Cucsa.198470, Cucsa.327630, Cucsa.141980, Cucsa.160490, Cucsa.165610,
Cucsa.138830, Cucsa.372070, Cucsa.337200, Cucsa.361010, Cucsa.312710, Cucsa.157170, Cucsa.272270, Cucsa.072900, Cucsa.044870, Cucsa.164800, Cucsa.075330, Cucsa.117260, Cucsa.150220, Cucsa.239840, Cucsa.197730, Cucsa.111200, Cucsa.108340, Cucsa.299710, Cucsa.235800, Cucsa.240980, Cucsa.116810, Cucsa.127850, Cucsa.086670, Cucsa.109930, Cucsa.348610,
Cucsa.101880, Cucsa.177410, Cucsa.304690, Cucsa.360330, Cucsa.113110, Cucsa.132390, Cucsa.249620, Cucsa.368690, Cucsa.178540, Cucsa.177220, Cucsa.067250, Cucsa.085870, Cucsa.308380, Cucsa.038540, Cucsa.142410, Cucsa.123030, Cucsa.271090, Cucsa.179000, Cucsa.146940, Cucsa.271440, Cucsa.094860, Cucsa.088080, Cucsa.058800, Cucsa.193270, Cucsa.232630,
Cucsa.299680, Cucsa.273040, Cucsa.197320, Cucsa.311840, Cucsa.012000, Cucsa.283710, Cucsa.119120, Cucsa.172090, Cucsa.045160, Cucsa.019600, Cucsa.036090, Cucsa.271850, Cucsa.043400, Cucsa.218820, Cucsa.115610, Cucsa.046180, Cucsa.349800, Cucsa.162690, Cucsa.201140, Cucsa.271070, Cucsa.096250, Cucsa.370580, Cucsa.092760, Cucsa.176050, Cucsa.156200,
Cucsa.351020, Cucsa.130120, Cucsa.253990, Cucsa.166340, Cucsa.228150, Cucsa.349080, Cucsa.273280, Cucsa.385630, Cucsa.197560, Cucsa.299730, Cucsa.236090, Cucsa.398210, Cucsa.325970, Cucsa.077040, Cucsa.342140, Cucsa.105900, Cucsa.307260, Cucsa.363240, Cucsa.241660, Cucsa.026610, Cucsa.312760, Cucsa.045550, Cucsa.343040, Cucsa.268520, Cucsa.158720,
Cucsa.377870, Cucsa.325790, Cucsa.283390, Cucsa.366860, Cucsa.018040, Cucsa.143490, Cucsa.332320, Cucsa.049030, Cucsa.116850, Cucsa.180530, Cucsa.179850, Cucsa.259110, Cucsa.286560, Cucsa.385330, Cucsa.127560, Cucsa.360380, Cucsa.304730, Cucsa.219490, Cucsa.146830, Cucsa.177170, Cucsa.232350, Cucsa.146550, Cucsa.102900, Cucsa.136020, Cucsa.383780,
Cucsa.196290, Cucsa.312350, Cucsa.254570, Cucsa.049070, Cucsa.153350, Cucsa.349290, Cucsa.205610, Cucsa.128330, Cucsa.112930, Cucsa.045880, Cucsa.012950, Cucsa.074520, Cucsa.144310, Cucsa.143010, Cucsa.179950, Cucsa.112680, Cucsa.092210, Cucsa.281040, Cucsa.074600, Cucsa.397710, Cucsa.121080, Cucsa.045170, Cucsa.260130, Cucsa.170050, Cucsa.048780,
Cucsa.104910, Cucsa.162740, Cucsa.097850, Cucsa.104950, Cucsa.264770, Cucsa.157960, Cucsa.102360, Cucsa.254100, Cucsa.342750, Cucsa.197750, Cucsa.183320, Cucsa.327850, Cucsa.283010, Cucsa.012740, Cucsa.175690, Cucsa.249920, Cucsa.008890, Cucsa.256390, Cucsa.310590, Cucsa.191660, Cucsa.149520, Cucsa.157200, Cucsa.109240, Cucsa.055990, Cucsa.147540,
Cucsa.135730, Cucsa.332470, Cucsa.366560, Cucsa.112650, Cucsa.132440, Cucsa.104510, Cucsa.175280, Cucsa.103360, Cucsa.312390, Cucsa.249980, Cucsa.125300, Cucsa.295070, Cucsa.288830, Cucsa.219760, Cucsa.353100, Cucsa.031590, Cucsa.385850, Cucsa.041850, Cucsa.215290, Cucsa.310430, Cucsa.311260, Cucsa.124240, Cucsa.303940, Cucsa.117790, Cucsa.174610,
Cucsa.153220, Cucsa.019360, Cucsa.271120, Cucsa.192370, Cucsa.352180, Cucsa.272210, Cucsa.121960, Cucsa.074610, Cucsa.056090, Cucsa.252540, Cucsa.306970, Cucsa.285310, Cucsa.214060, Cucsa.253170, Cucsa.054270, Cucsa.104990, Cucsa.357350, Cucsa.044490, Cucsa.320130, Cucsa.252450, Cucsa.302750, Cucsa.170070, Cucsa.058610, Cucsa.044730, Cucsa.381340,
Cucsa.286340, Cucsa.310860, Cucsa.285760, Cucsa.205120, Cucsa.045460, Cucsa.348960, Cucsa.349280, Cucsa.256470, Cucsa.051680, Cucsa.258430, Cucsa.087870, Cucsa.066270, Cucsa.205500, Cucsa.306720, Cucsa.280690, Cucsa.307530, Cucsa.119210, Cucsa.117410, Cucsa.101150, Cucsa.105320, Cucsa.254870, Cucsa.271310, Cucsa.200380, Cucsa.337900, Cucsa.366440,
Cucsa.252430, Cucsa.045790, Cucsa.133060, Cucsa.307500, Cucsa.187010, Cucsa.202070, Cucsa.255550, Cucsa.250600, Cucsa.177320, Cucsa.093860, Cucsa.336880, Cucsa.103550, Cucsa.339350, Cucsa.104940, Cucsa.103140, Cucsa.146930, Cucsa.364720, Cucsa.119260, Cucsa.093910, Cucsa.319690, Cucsa.142690, Cucsa.047130, Cucsa.176650, Cucsa.043780, Cucsa.321480,
Cucsa.156890, Cucsa.076160, Cucsa.132350, Cucsa.137050, Cucsa.017950, Cucsa.397240, Cucsa.101900, Cucsa.165020, Cucsa.105860, Cucsa.299400, Cucsa.266040, Cucsa.122330, Cucsa.161580, Cucsa.139780, Cucsa.095970, Cucsa.056070, Cucsa.143260, Cucsa.395030, Cucsa.105230, Cucsa.283660, Cucsa.102830, Cucsa.090880, Cucsa.004710, Cucsa.332630, Cucsa.108010,
Cucsa.205600, Cucsa.134710, Cucsa.358550, Cucsa.394200, Cucsa.050060, Cucsa.365910, Cucsa.077890, Cucsa.185800, Cucsa.242560
